Methylamine degradation in Flavobacterium kingsejongi

Class: One-carbon metabolism. Proteins placed by automatic annotation (unreviewed entries).

Other members. Genes: FK004_05525 (A0A2S1LLU6)
